A KEGG organism pathway
Organism: Semicossyphus pulcher (California sheephead) (Eukaryotes > Animals > Fishes > other Teleostei)
Genes are placed on KEGG's reference pathway by orthology. The organism may not use every step.

Interactions and regulation (reference wiring, genes placed by orthology)
Ultra-long-chain omega-hydroxy fatty acid binds krt8 group (krt8, 138589278 [KRT2], 138589281 [KRT2], 138603269 [KRT2], 138605321 [KRT2], 138605373 [KRT2], 138605462 [KRT2], 138605608 [KRT2], 138605610 [KRT2], 138605653 [KRT2]).

Genes
sptlc2b (138585402): serine palmitoyltransferase [K00654; EC 2.3.1.50]
sptlc3 (138588518): serine palmitoyltransferase [K00654; EC 2.3.1.50]
138591175: serine palmitoyltransferase [K00654; EC 2.3.1.50]
sptlc1 (138605160): serine palmitoyltransferase [K00654; EC 2.3.1.50]
ugcg (138601918): ceramide glucosyltransferase [K00720; EC 2.4.1.80]
gba1 (138584657): glucosylceramidase [K01201; EC 3.2.1.45]
furina (138610628): (RefSeq) furin (paired basic amino acid cleaving enzyme) a [K01349; EC 3.4.21.75]
furinb (138612614): (RefSeq) furin (paired basic amino acid cleaving enzyme) b [K01349; EC 3.4.21.75]
138588311: calpain-1 catalytic subunit-like [K01367; EC 3.4.22.52]
138591665: calpain-1 catalytic subunit-like [K01367; EC 3.4.22.52]
138595413: calpain-1 catalytic subunit-like [K01367; EC 3.4.22.52]
138600796: calpain-1 catalytic subunit-like [K01367; EC 3.4.22.52]
capn1 (138601023): (RefSeq) calpain-1 catalytic subunit [K01367; EC 3.4.22.52]
blmh (138597044): (RefSeq) bleomycin hydrolase [K01372; EC 3.4.22.40]
padi2 (138606583): protein-arginine deiminase [K01481; EC 3.5.3.15]
hal (138613347): histidine ammonia-lyase [K01745; EC 4.3.1.3]
ppp2r1bb (138597024): serine/threonine-protein phosphatase 2A regulatory subunit A [K03456]
138588190: serine/threonine-protein phosphatase 2A regulatory subunit B [K04354]
ppp2r2ca (138594654): serine/threonine-protein phosphatase 2A regulatory subunit B [K04354]
138598022: serine/threonine-protein phosphatase 2A regulatory subunit B [K04354]
ppp2r2ba (138598113): serine/threonine-protein phosphatase 2A regulatory subunit B [K04354]
ppp2r2ab (138605110): serine/threonine-protein phosphatase 2A regulatory subunit B [K04354]
ppp2r2aa (138609753): serine/threonine-protein phosphatase 2A regulatory subunit B [K04354]
ppp2cab (138596985): (RefSeq) serine\/threonine-protein phosphatase 2A catalytic subunit alpha isoform [K04382; EC 3.1.3.16]
138597981: serine\/threonine-protein phosphatase 2A catalytic subunit alpha isoform-like [K04382; EC 3.1.3.16]
138609849: serine\/threonine-protein phosphatase 2A catalytic subunit beta isoform [K04382; EC 3.1.3.16]
kdsr (138611545): 3-dehydrosphinganine reductase [K04708; EC 1.1.1.102]
138589925: protein-glutamine gamma-glutamyltransferase 5-like isoform X1 [K05622; EC 2.3.2.13]
138600539: protein-glutamine gamma-glutamyltransferase 2-like [K05622; EC 2.3.2.13]
138606501: protein-glutamine gamma-glutamyltransferase 6-like [K05622; EC 2.3.2.13]
abca12 (138592635): ATP-binding cassette, subfamily A (ABC1), member 12 [K05646]
cldn12 (138583868): (RefSeq) claudin-12 [K06087]
138585176: claudin-20-like isoform X1 [K06087]
cldn11a (138591457): (RefSeq) claudin-11a [K06087]
cldn23l (138591524): (RefSeq) claudin-23 [K06087]
138591528: claudin-20 [K06087]
138592239: claudin-10-like [K06087]
138592240: claudin-10-like [K06087]
138592241: LOW QUALITY PROTEIN: claudin-10-like [K06087]
138592707: claudin-14-like [K06087]
138594236: claudin-9-like [K06087]
138594974: claudin-4-like [K06087]
138594981: claudin-4-like [K06087]
138595037: claudin-4-like [K06087]
138595048: claudin-4-like [K06087]
138595057: claudin-4-like [K06087]
cldn11b (138595589): (RefSeq) claudin-11b [K06087]
138596714: claudin-4-like [K06087]
cldn8.1 (138596835): (RefSeq) claudin-8 [K06087]
138596861: claudin-4-like [K06087]
138596862: claudin-4-like [K06087]
138596886: claudin-3-like [K06087]
cldn8.2 (138596938): (RefSeq) claudin-8 [K06087]
138597228: claudin-4-like [K06087]
cldnj (138597229): (RefSeq) claudin j [K06087]
138597252: claudin-17-like [K06087]
138597294: claudin-1-like [K06087]
138597478: claudin-4-like [K06087]
138600841: claudin-4-like [K06087]
cldn7a (138600868): (RefSeq) claudin-7-A [K06087]
cldn15a (138600899): (RefSeq) claudin-15a [K06087]
138601755: claudin-23-like [K06087]
cldn5b (138601858): (RefSeq) claudin-5b [K06087]
138602612: claudin-15-like [K06087]
cldnk (138602625): (RefSeq) claudin k [K06087]
138603303: claudin-34-like [K06087]
138603326: claudin-7-A-like [K06087]
138603376: putative claudin-24 [K06087]
cldn10e (138603390): (RefSeq) claudin-10 [K06087]
cldn10a (138603391): (RefSeq) claudin-10a [K06087]
138603410: claudin-10-like [K06087]
138603411: claudin-10-like isoform X1 [K06087]
cldn2 (138604296): (RefSeq) claudin-2 [K06087]
cldni (138604455): (RefSeq) claudin i [K06087]
cldn19 (138605663): (RefSeq) claudin-19 isoform X1 [K06087]
138607069: claudin-19 [K06087]
cldn34a (138607210): (RefSeq) LOW QUALITY PROTEIN: claudin-34 [K06087]
138607216: LOW QUALITY PROTEIN: claudin-18-like [K06087]
138607749: putative claudin-24 [K06087]
cldn35 (138608767): (RefSeq) claudin-4 [K06087]
cldn5a (138610347): (RefSeq) claudin 5a [K06087]
cldn26 (138610984): (RefSeq) putative claudin-24 [K06087]
cldn15la (138611267): (RefSeq) claudin 15-like a [K06087]
cldn1 (138611813): (RefSeq) claudin-1 [K06087]
col4a1 (138592111): (RefSeq) collagen alpha-1(IV) chain [K06237]
col4a2 (138592157): (RefSeq) collagen alpha-2(IV) chain [K06237]
col4a3 (138596769): (RefSeq) collagen alpha-5(IV) chain [K06237]
col4a4 (138596900): (RefSeq) collagen alpha-4(IV) chain [K06237]
col4a5 (138600416): (RefSeq) collagen alpha-5(IV) chain [K06237]
col4a6 (138600561): (RefSeq) collagen alpha-6(IV) chain [K06237]
138611233: collagen alpha-1(IV) chain-like [K06237]
138611234: collagen alpha-4(IV) chain-like [K06237]
lama5 (138589402): laminin, alpha 3/5 [K06240]
138611109: laminin, alpha 3/5 [K06240]
lamb3 (138606594): laminin, beta 3 [K06244]
lamc2 (138612098): laminin, gamma 2 [K06246]
itga6a (138592643): (RefSeq) integrin alpha-6 isoform X1 [K06485]
138611261: integrin alpha-6-like [K06485]
itgb4 (138593151): (RefSeq) integrin beta-4 isoform X1 [K06525]
col17a1b (138588720): collagen type XVII alpha [K07603]
138604836: collagen type XVII alpha [K07603]
138589567: keratin, type I cytoskeletal 18-like [K07604]
krt18a.1 (138590384): (RefSeq) keratin, type I cytoskeletal 18 [K07604]
138594169: keratin, type I cytoskeletal 19-like [K07604]
krt15 (138594342): (RefSeq) keratin, type I cytoskeletal 15 [K07604]
krt94 (138594344): (RefSeq) keratin 94 [K07604]
138594345: keratin, type I cytoskeletal 13-like [K07604]
138594350: keratin, type I cytoskeletal 13-like [K07604]
138602102: keratin, type I cytoskeletal 18 [K07604]
138603714: keratin, type I cytoskeletal 18-like isoform X1 [K07604]
138603938: keratin, type I cytoskeletal 13-like [K07604]
138604105: keratin, type I cytoskeletal 13-like [K07604]
krt97 (138605004): (RefSeq) keratin 97 [K07604]
138605507: keratin, type I cytoskeletal 18-like isoform X1 [K07604]
138608271: keratin, type I cytoskeletal 50 kDa-like [K07604]
krt1-c5 (138610272): (RefSeq) keratin, type 1, gene c5 [K07604]
krt8 (138589216): (RefSeq) keratin, type II cytoskeletal 8 [K07605]
138589278: intermediate filament protein ON3-like [K07605]
138589281: keratin, type II cytoskeletal cochleal-like [K07605]
138603269: keratin, type II cytoskeletal 8-like [K07605]
138605321: intermediate filament protein ON3-like [K07605]
138605373: intermediate filament protein ON3-like [K07605]
138605462: intermediate filament protein ON3 [K07605]
138605608: intermediate filament protein ON3-like [K07605]
138605610: keratin, type II cytoskeletal 8-like [K07605]
138605653: intermediate filament protein ON3-like [K07605]
st14 (138584513): (RefSeq) suppressor of tumorigenicity 14 protein [K08670; EC 3.4.21.109]
138589595: suppressor of tumorigenicity 14 protein homolog [K08670; EC 3.4.21.109]
st14a (138597317): (RefSeq) ST14 transmembrane serine protease matriptase a [K08670; EC 3.4.21.109]
pcsk6 (138583831): (RefSeq) proprotein convertase subtilisin\/kexin type 6 [K08672; EC 3.4.21.-]
ephx2 (138603403): (RefSeq) bifunctional epoxide hydrolase 2 [K08726; EC 3.3.2.10, 3.1.3.76]
138594572: solute carrier family 27 (fatty acid transporter), member 1/4 [K08745; EC 6.2.1.-]
slc27a4 (138602020): solute carrier family 27 (fatty acid transporter), member 1/4 [K08745; EC 6.2.1.-]
slc27a1a (138603133): solute carrier family 27 (fatty acid transporter), member 1/4 [K08745; EC 6.2.1.-]
jupa (138594278): (RefSeq) junction plakoglobin a [K10056]
138602639: junction plakoglobin-like isoform X1 [K10056]
elovl1b (138607083): elongation of very long chain fatty acids protein 1 [K10247; EC 2.3.1.199]
elovl1a (138611346): elongation of very long chain fatty acids protein 1 [K10247; EC 2.3.1.199]
elovl4a (138583575): elongation of very long chain fatty acids protein 4 [K10249; EC 2.3.1.199]
elovl8b (138607048): elongation of very long chain fatty acids protein 4 [K10249; EC 2.3.1.199]
elovl8a (138611594): elongation of very long chain fatty acids protein 4 [K10249; EC 2.3.1.199]
elovl4b (138612482): elongation of very long chain fatty acids protein 4 [K10249; EC 2.3.1.199]
dspa (138612216): (RefSeq) desmoplakin-A isoform X1 [K10381]
dst (138588780): dystonin [K10382]
evpla (138594714): envoplakin [K10383]
evplb (138604118): envoplakin [K10383]
ppl (138602553): periplakin [K10386]
pkp1a (138590241): plakophilin-1 [K10387]
138583579: plectin [K10388]
pleca (138609059): plectin [K10388]
ppp2r3c (138591238): serine/threonine-protein phosphatase 2A regulatory subunit B'' [K11583]
ppp2r3a (138591395): serine/threonine-protein phosphatase 2A regulatory subunit B'' [K11583]
ppp2r3b (138592276): serine/threonine-protein phosphatase 2A regulatory subunit B'' [K11583]
ppp2r5d (138588237): serine/threonine-protein phosphatase 2A regulatory subunit B' [K11584]
ppp2r5eb (138590858): serine/threonine-protein phosphatase 2A regulatory subunit B' [K11584]
ppp2r5ca (138590891): serine/threonine-protein phosphatase 2A regulatory subunit B' [K11584]
ppp2r5b (138600398): serine/threonine-protein phosphatase 2A regulatory subunit B' [K11584]
ppp2r5a (138612467): serine/threonine-protein phosphatase 2A regulatory subunit B' [K11584]
138612839: serine/threonine-protein phosphatase 2A regulatory subunit B' [K11584]
pkp2 (138599871): plakophilin 2 [K12642]
abhd5a (138583864): (RefSeq) 1-acylglycerol-3-phosphate O-acyltransferase ABHD5 [K13699; EC 2.3.1.51]
138609025: 1-acylglycerol-3-phosphate O-acyltransferase ABHD5-like [K13699; EC 2.3.1.51]
col7a1 (138605587): collagen type VII alpha [K16628]
gba2 (138600744): non-lysosomal glucosylceramidase [K17108; EC 3.2.1.45]
s100a10b (138583991): (RefSeq) protein S100-A10b [K17274]
138608520: protein S100-Z-like [K17274]
138584760: protein S100-A11/13 [K23765]
s100a11 (138608635): protein S100-A11/13 [K23765]
138584511: protein S100-A16 [K23768]
s100u (138609042): protein S100-A16 [K23768]
cers3a (138585108): very-long-chain ceramide synthase / ultra-long-chain ceramide synthase [K24622; EC 2.3.1.297, 2.3.1.298]
cers3b (138613075): very-long-chain ceramide synthase / ultra-long-chain ceramide synthase [K24622; EC 2.3.1.297, 2.3.1.298]
138589710: kazrin [K28344]
kaznb (138606274): kazrin [K28344]
pkp3a (138613546): plakophilin 3 [K28841]

The pathway described above: Cornified envelope formation - Semicossyphus pulcher (California sheephead)
KEGG pathway spul04382
Class: Organismal Systems > Development and regeneration
